Pathway: Terpenoid backbone biosynthesis - Aminipila terrae
KEGG pathway amic00900
Organism: Aminipila terrae (Prokaryotes > Bacteria > Clostridia > Aminipila)
Derived from the reference map by orthology, which does not show that the pathway is active here.
Class: Metabolism > Metabolism of terpenoids and polyketides

C10-C20 isoprenoid biosynthesis, bacteria (module M00364, complete in this genome)
1. Dimethylallyl diphosphate + Isopentenyl diphosphate => Geranyl diphosphate. Dimethylallyl diphosphate + Isopentenyl diphosphate <=> Diphosphate + Geranyl diphosphate (R01658, EC 2.5.1.1). Catalysed by geranylgeranyl diphosphate synthase, type II: Ami3637_16330.
2. Geranyl diphosphate + Isopentenyl diphosphate => trans,trans-Farnesyl diphosphate. Geranyl diphosphate + Isopentenyl diphosphate <=> Diphosphate + trans,trans-Farnesyl diphosphate (R02003, EC 2.5.1.10). Catalysed by geranylgeranyl diphosphate synthase, type II: Ami3637_16330.
3. trans,trans-Farnesyl diphosphate + Isopentenyl diphosphate => Geranylgeranyl diphosphate. trans,trans-Farnesyl diphosphate + Isopentenyl diphosphate <=> Diphosphate + Geranylgeranyl diphosphate (R02061, EC 2.5.1.29). Catalysed by geranylgeranyl diphosphate synthase, type II: Ami3637_16330.

C5 isoprenoid biosynthesis, non-mevalonate pathway (module M00096, partly present)
1. D-Glyceraldehyde 3-phosphate + Pyruvate <=> 1-Deoxy-D-xylulose 5-phosphate. Reaction R05636. No gene is listed for this step.
2. 1-Deoxy-D-xylulose 5-phosphate => 2-C-Methyl-D-erythritol 4-phosphate. 2-C-Methyl-D-erythritol 4-phosphate + NADP+ <=> 1-Deoxy-D-xylulose 5-phosphate + NADPH + H+ (R05688, EC 1.1.1.267). Catalysed by 1-deoxy-D-xylulose-5-phosphate reductoisomerase: Ami3637_13330.
3. 2-C-Methyl-D-erythritol 4-phosphate => 4-(Cytidine 5'-diphospho)-2-C-methyl-D-erythritol. 2-C-Methyl-D-erythritol 4-phosphate + CTP <=> 4-(Cytidine 5'-diphospho)-2-C-methyl-D-erythritol + Diphosphate (R05633, EC 2.7.7.60). Catalysed by 2-C-methyl-D-erythritol 4-phosphate cytidylyltransferase / 2-C-methyl-D-erythritol 2,4-cyclodiphosphate synthase: Ami3637_10630.
4. 4-(Cytidine 5'-diphospho)-2-C-methyl-D-erythritol => 2-Phospho-4-(cytidine 5'-diphospho)-2-C-methyl-D-erythritol. 4-(Cytidine 5'-diphospho)-2-C-methyl-D-erythritol + ATP <=> 2-Phospho-4-(cytidine 5'-diphospho)-2-C-methyl-D-erythritol + ADP (R05634, EC 2.7.1.148). Catalysed by 4-diphosphocytidyl-2-C-methyl-D-erythritol kinase: Ami3637_06605.
5. 2-Phospho-4-(cytidine 5'-diphospho)-2-C-methyl-D-erythritol => 2-C-Methyl-D-erythritol 2,4-cyclodiphosphate. 2-Phospho-4-(cytidine 5'-diphospho)-2-C-methyl-D-erythritol <=> 2-C-Methyl-D-erythritol 2,4-cyclodiphosphate + CMP (R05637, EC 4.6.1.12). Catalysed by 2-C-methyl-D-erythritol 4-phosphate cytidylyltransferase / 2-C-methyl-D-erythritol 2,4-cyclodiphosphate synthase: Ami3637_10630.
6. 2-C-Methyl-D-erythritol 2,4-cyclodiphosphate => 1-Hydroxy-2-methyl-2-butenyl 4-diphosphate. 2-C-Methyl-D-erythritol 2,4-cyclodiphosphate + 2 Reduced ferredoxin <=> 1-Hydroxy-2-methyl-2-butenyl 4-diphosphate + H2O + 2 Oxidized ferredoxin (R08689, EC 1.17.7.1). Catalysed by (E)-4-hydroxy-3-methylbut-2-enyl-diphosphate synthase: ispG (Ami3637_13340). Alternatively: 1-Hydroxy-2-methyl-2-butenyl 4-diphosphate + H2O + Oxidized flavodoxin <=> 2-C-Methyl-D-erythritol 2,4-cyclodiphosphate + Reduced flavodoxin (R10859, EC 1.17.7.3). Catalysed by (E)-4-hydroxy-3-methylbut-2-enyl-diphosphate synthase: ispG.
7. 1-Hydroxy-2-methyl-2-butenyl 4-diphosphate => Isopentenyl diphosphate. Reaction R05884. No gene is listed for this step.
8. Isopentenyl diphosphate <=> Dimethylallyl diphosphate (R01123, EC 5.3.3.2). Catalysed by isopentenyl-diphosphate Delta-isomerase: Ami3637_07360.

Further reactions
  Acetyl-CoA <=> Acetoacetyl-CoA. 2 Acetyl-CoA <=> CoA + Acetoacetyl-CoA (R00238, EC 2.3.1.9). Catalysed by acetyl-CoA C-acetyltransferase: Ami3637_08500.
  trans,trans-Farnesyl diphosphate => di-trans,poly-cis-Undecaprenyl diphosphate. trans,trans-Farnesyl diphosphate + 8 Isopentenyl diphosphate <=> di-trans,poly-cis-Undecaprenyl diphosphate + 8 Diphosphate (R06447, EC 2.5.1.31). Catalysed by undecaprenyl diphosphate synthase: Ami3637_01735, Ami3637_13320.

Other genes on the map
  Ami3637_00460: bifunctional 4-hydroxy-3-methylbut-2-enyl diphosphate reductase/30S ribosomal protein S1 [K02945]

Modules complete in this genome
  C10-C20 isoprenoid biosynthesis, bacteria (M00364)
